Organism: Chitinophaga skermanii. Proteins placed by automatic annotation (unreviewed entries).

Member: lipid IVA 3-deoxy-D-manno-octulosonic acid transferase (EC 2.4.99.12). Genes: LX64_04434 (A0A327Q6G4)
  lipid IVA (E. coli) + CMP-3-deoxy-beta-D-manno-octulosonate = alpha-Kdo-(2->6)-lipid IVA (E. coli) + CMP + H(+) [RHEA:28066]

Pathway: LPS core biosynthesis (bacterial outer membrane biogenesis) in Chitinophaga skermanii.
